Peptidoglycan biosynthesis - Lignipirellula cremea
KEGG pathway lcre00550
Organism: Lignipirellula cremea (Prokaryotes > Bacteria > Planctomycetota > Lignipirellula)
The steps and any description are KEGG's general ones. This genome's genes are matched to them by orthology.
Class: Metabolism > Glycan biosynthesis and metabolism

## Reactions
- UDP-N-acetyl-3-(1-carboxyvinyl)-D-glucosamine => UDP-N-acetylmuramate. UDP-N-acetylmuramate + NAD+ <=> UDP-N-acetyl-3-(1-carboxyvinyl)-D-glucosamine + NADH + H+ (R03191, EC 1.3.1.98). Catalysed by UDP-N-acetylmuramate dehydrogenase: murB (Pla8534_27470).
- UDP-N-acetylmuramoyl-L-alanyl-gamma-D-glutamyl-L-lysine + D-Alanyl-D-alanine => UDPMurNAc(oyl-L-Ala-D-gamma-Glu-L-Lys-D-Ala-D-Ala). ATP + UDP-N-acetylmuramoyl-L-alanyl-gamma-D-glutamyl-L-lysine + D-Alanyl-D-alanine <=> ADP + Orthophosphate + UDPMurNAc(oyl-L-Ala-D-gamma-Glu-L-Lys-D-Ala-D-Ala) (R04573, EC 6.3.2.10). Catalysed by UDP-N-acetylmuramoyl-tripeptide--D-alanyl-D-alanine ligase: murF (Pla8534_12130).
- UDP-N-acetylmuramoyl-L-alanyl-D-glutamate => UDP-N-acetylmuramoyl-L-alanyl-gamma-D-glutamyl-meso-2,6-diaminopimelate. ATP + UDP-N-acetylmuramoyl-L-alanyl-D-glutamate + meso-2,6-Diaminoheptanedioate <=> ADP + Orthophosphate + UDP-N-acetylmuramoyl-L-alanyl-gamma-D-glutamyl-meso-2,6-diaminopimelate (R02788, EC 6.3.2.13). Catalysed by UDP-N-acetylmuramoyl-L-alanyl-D-glutamate--2,6-diaminopimelate ligase: Pla8534_12140.
- UDP-N-acetylmuramoyl-L-alanyl-gamma-D-glutamyl-meso-2,6-diaminopimelate + D-Alanyl-D-alanine => UDP-N-acetylmuramoyl-L-alanyl-D-glutamyl-6-carboxy-L-lysyl-D-alanyl-D-alanine. ATP + UDP-N-acetylmuramoyl-L-alanyl-gamma-D-glutamyl-meso-2,6-diaminopimelate + D-Alanyl-D-alanine <=> ADP + Orthophosphate + UDP-N-acetylmuramoyl-L-alanyl-D-glutamyl-6-carboxy-L-lysyl-D-alanyl-D-alanine (R04617, EC 6.3.2.10). Catalysed by UDP-N-acetylmuramoyl-tripeptide--D-alanyl-D-alanine ligase: murF.
- UDP-N-acetyl-3-(1-carboxyvinyl)-D-glucosamine => UDP-N-acetylmuramate. UDP-N-acetylmuramate + NADP+ <=> UDP-N-acetyl-3-(1-carboxyvinyl)-D-glucosamine + NADPH + H+ (R03192, EC 1.3.1.98). Catalysed by UDP-N-acetylmuramate dehydrogenase: murB.
- trans,trans-Farnesyl diphosphate => di-trans,poly-cis-Undecaprenyl diphosphate. trans,trans-Farnesyl diphosphate + 8 Isopentenyl diphosphate <=> di-trans,poly-cis-Undecaprenyl diphosphate + 8 Diphosphate (R06447, EC 2.5.1.31). Catalysed by undecaprenyl diphosphate synthase: Pla8534_50860.
- di-trans,poly-cis-Undecaprenyl diphosphate => di-trans,poly-cis-Undecaprenyl phosphate. di-trans,poly-cis-Undecaprenyl diphosphate + H2O <=> di-trans,poly-cis-Undecaprenyl phosphate + Orthophosphate (R05627, EC 3.6.1.27). Catalysed by undecaprenyl-diphosphatase: uppP (Pla8534_07840).

## Other genes on the map
- Pla8534_52870: D-alanyl-D-alanine carboxypeptidase precursor [K07258; EC 3.4.16.4]
